Organism: Gossypium hirsutum
Source: MapMan bin assignment (PLAZA 5.0)

Component (4):
Gohir.A02G015301, Gohir.A05G327300, Gohir.D02G016900, Gohir.D05G327400

Component (4):
Gohir.A01G060800, Gohir.A08G021416, Gohir.D01G047300, Gohir.D08G032300

MapMan bin: Chromatin organisation > DNA methylation > RNA-independent DNA methylation > BRAT1-BRP1 anti-silencing regulator complex
Identifier: 12.5.2.6
Parent bin: Chromatin organisation > DNA methylation > RNA-independent DNA methylation
Child terms with annotated genes: Chromatin organisation > DNA methylation > RNA-independent DNA methylation > BRAT1-BRP1 anti-silencing regulator complex > component BRAT1 (4); Chromatin organisation > DNA methylation > RNA-independent DNA methylation > BRAT1-BRP1 anti-silencing regulator complex > component BRP1 (4)
